A KEGG organism pathway
Organism: Mangrovibacillus cuniculi (Prokaryotes > Bacteria > Bacilli > Mangrovibacillus)
The steps and any description are KEGG's general ones. This genome's genes are matched to them by orthology.

[Reaction sequence 1]
Step 1: Pyruvate + Thiamin diphosphate => 2-(alpha-Hydroxyethyl)thiamine diphosphate. Pyruvate + Thiamin diphosphate <=> 2-(alpha-Hydroxyethyl)thiamine diphosphate + CO2 (R00014, EC 1.2.4.1). Catalysed by pyruvate dehydrogenase E1 component subunit alpha: pdhA (G8O30_04065); pyruvate dehydrogenase E1 component subunit beta: G8O30_04070.
Step 2: 2-(alpha-Hydroxyethyl)thiamine diphosphate + Enzyme N6-(lipoyl)lysine <=> [Dihydrolipoyllysine-residue acetyltransferase] S-acetyldihydrolipoyllysine + Thiamin diphosphate (R03270, EC 1.2.4.1). Catalysed by pyruvate dehydrogenase E1 component subunit alpha: pdhA; pyruvate dehydrogenase E1 component subunit beta: G8O30_04070.
Step 3: [Dihydrolipoyllysine-residue acetyltransferase] S-acetyldihydrolipoyllysine <=> Acetyl-CoA + Enzyme N6-(dihydrolipoyl)lysine. Acetyl-CoA + Enzyme N6-(dihydrolipoyl)lysine <=> CoA + [Dihydrolipoyllysine-residue acetyltransferase] S-acetyldihydrolipoyllysine (R02569, EC 2.3.1.12). Catalysed by pyruvate dehydrogenase E2 component (dihydrolipoyllysine-residue acetyltransferase): G8O30_04075.
  Alternative to steps 1-3: Pyruvate => Acetyl-CoA. Pyruvate + CoA + NAD+ <=> Acetyl-CoA + CO2 + NADH + H+ (R00209, EC 1.2.1.104). Catalysed by pyruvate dehydrogenase E1 component subunit alpha: pdhA; pyruvate dehydrogenase E1 component subunit beta: G8O30_04070; dihydrolipoyl dehydrogenase: lpdA (G8O30_04080), lpdA (G8O30_07440); pyruvate dehydrogenase E2 component (dihydrolipoyllysine-residue acetyltransferase): G8O30_04075. Alternatively: 2 Reduced ferredoxin + Acetyl-CoA + CO2 + 2 H+ <=> 2 Oxidized ferredoxin + Pyruvate + CoA (R01196, EC 1.2.7.11). Catalysed by 2-oxoglutarate/2-oxoacid ferredoxin oxidoreductase subunit alpha: G8O30_05275; 2-oxoglutarate/2-oxoacid ferredoxin oxidoreductase subunit beta: G8O30_05280.
Step 4: Enzyme N6-(dihydrolipoyl)lysine <=> Enzyme N6-(lipoyl)lysine. Enzyme N6-(dihydrolipoyl)lysine + NAD+ <=> Enzyme N6-(lipoyl)lysine + NADH + H+ (R07618, EC 1.8.1.4). Catalysed by dihydrolipoyl dehydrogenase: lpdA.

[Reaction sequence 2]
Step 1: Acetyl-CoA <=> Acetyl phosphate. Acetyl-CoA + Orthophosphate <=> CoA + Acetyl phosphate (R00230, EC 2.3.1.8). Catalysed by phosphate acetyltransferase: pta (G8O30_12750).
Step 2: Acetyl phosphate <=> Acetate. ATP + Acetate <=> ADP + Acetyl phosphate (R00315, EC 2.7.2.1). Catalysed by acetate kinase: G8O30_09710.

[Further reactions]
  Oxaloacetate <=> (S)-Malate. (S)-Malate + NAD+ <=> Oxaloacetate + NADH + H+ (R00342, EC 1.1.1.37). Catalysed by malate dehydrogenase: mdh (G8O30_09575).
  Phosphoenolpyruvate => Pyruvate. ATP + Pyruvate <=> ADP + Phosphoenolpyruvate (R00200, EC 2.7.1.40). Catalysed by pyruvate kinase: pyk (G8O30_09600).
  Acetate <=> Acetyl adenylate. ATP + Acetate <=> Diphosphate + Acetyl adenylate (R00316, EC 6.2.1.1). Catalysed by acetyl-CoA synthetase: G8O30_09760, acsA (G8O30_09840), G8O30_11250.
  Acetyl adenylate <=> Acetyl-CoA. Acetyl adenylate + CoA <=> AMP + Acetyl-CoA (R00236, EC 6.2.1.1). Catalysed by acetyl-CoA synthetase: G8O30_09760, acsA, G8O30_11250.
  Acetyl-CoA => Acetoacetyl-CoA. 2 Acetyl-CoA <=> CoA + Acetoacetyl-CoA (R00238, EC 2.3.1.9). Catalysed by acetyl-CoA C-acetyltransferase: G8O30_12660.
  (S)-Malate <=> Pyruvate. (S)-Malate + NAD+ <=> Pyruvate + CO2 + NADH + H+ (R00214, EC 1.1.1.38). Catalysed by malate dehydrogenase (oxaloacetate-decarboxylating): G8O30_09625.
  Pyruvate => Oxaloacetate. ATP + Pyruvate + HCO3- <=> ADP + Orthophosphate + Oxaloacetate (R00344, EC 6.4.1.1). Catalysed by pyruvate carboxylase: pyc (G8O30_04195).
  Acetyl-CoA => Malonyl-CoA. ATP + Acetyl-CoA + HCO3- <=> ADP + Orthophosphate + Malonyl-CoA (R00742, EC 6.4.1.2). Catalysed by acetyl-CoA carboxylase, biotin carboxylase subunit: G8O30_04355, accC (G8O30_07550); acetyl-CoA carboxylase carboxyl transferase subunit alpha: accA (G8O30_09610); acetyl-CoA carboxylase carboxyl transferase subunit beta: G8O30_09615; acetyl-CoA carboxylase biotin carboxyl carrier protein: accB (G8O30_07555).
  Oxaloacetate <=> Phosphoenolpyruvate. ATP + Oxaloacetate <=> ADP + Phosphoenolpyruvate + CO2 (R00341, EC 4.1.1.49). Catalysed by phosphoenolpyruvate carboxykinase (ATP): pckA (G8O30_10120).
  Phosphoenolpyruvate => Pyruvate. Nucleoside triphosphate + Pyruvate <=> NDP + Phosphoenolpyruvate (R02320, EC 2.7.1.40). Catalysed by pyruvate kinase: pyk.
  (S)-Malate <=> Fumarate. (S)-Malate <=> Fumarate + H2O (R01082, EC 4.2.1.2). Catalysed by fumarate hydratase, class I: G8O30_01650.
  (S)-Malate <=> Oxaloacetate. (S)-Malate + FAD <=> Oxaloacetate + FADH2 (R01257, EC 1.1.5.4). Catalysed by malate dehydrogenase (quinone): mqo (G8O30_13245).
  (R)-S-Lactoylglutathione => (R)-Lactate. (R)-S-Lactoylglutathione + H2O <=> Glutathione + (R)-Lactate (R01736, EC 3.1.2.6). Catalysed by hydroxyacylglutathione hydrolase: G8O30_07770, G8O30_15535.
  Methylglyoxal <=> (S)-Lactaldehyde. (S)-Lactaldehyde + NADP+ <=> Methylglyoxal + NADPH + H+ (R02260, EC 1.1.1.283). Catalysed by methylglyoxal/glyoxal reductase: G8O30_02115.
  (R)-S-Lactoylglutathione <=> Methylglyoxal. (R)-S-Lactoylglutathione <=> Glutathione + Methylglyoxal (R02530, EC 4.4.1.5). Catalysed by lactoylglutathione lyase: G8O30_00525, G8O30_13420.

[Compounds on the reference map, across all species]
Pyruvate; Acetyl-CoA; Acetate; Oxaloacetate; Succinate; Formate; Thiamin diphosphate; Phosphoenolpyruvate; Malonyl-CoA; Acetaldehyde; Fumarate; (S)-Malate; (S)-Lactate; Acetyl phosphate; (R)-Lactate; Acetoacetyl-CoA; (S)-Lactaldehyde; Ethanol; Methylglyoxal; (R)-Lactaldehyde; (R)-2-Hydroxybutane-1,2,4-tricarboxylate; (R)-2-Ethylmalate; alpha-Isopropylmalate; Acetylenedicarboxylate; (R)-S-Lactoylglutathione; 2-Hydroxyethylenedicarboxylate; 2-(alpha-Hydroxyethyl)thiamine diphosphate; Acetyl adenylate; 2-Propylmalate; Enzyme N6-(lipoyl)lysine; Enzyme N6-(dihydrolipoyl)lysine; [Dihydrolipoyllysine-residue acetyltransferase] S-acetyldihydrolipoyllysine

The pathway described above: Pyruvate metabolism - Mangrovibacillus cuniculi
KEGG pathway mcui00620
Class: Metabolism > Carbohydrate metabolism

[Modules complete in this genome]
  Phosphate acetyltransferase-acetate kinase pathway, acetyl-CoA => acetate (M00579)
  Pyruvate oxidation, pyruvate => acetyl-CoA (M00307)

[Related pathways]
  Glycolysis / Gluconeogenesis; Citrate cycle (TCA cycle); Fatty acid biosynthesis; Alanine, aspartate and glutamate metabolism; Glycine, serine and threonine metabolism; Valine, leucine and isoleucine biosynthesis; Lysine biosynthesis; Glyoxylate and dicarboxylate metabolism; Propanoate metabolism; Butanoate metabolism; Nicotinate and nicotinamide metabolism
